DTTP biosynthesis in Catenovulum maritimum

Class: Pyrimidine metabolism. Proteins placed by automatic annotation (unreviewed entries).

Member: thymidylate synthase (EC 2.1.1.45). Genes: thyA (XM47_14740, A0A0J8JIR9)
  dUMP + (6R)-5,10-methylene-5,6,7,8-tetrahydrofolate = 7,8-dihydrofolate + dTMP [RHEA:12104]
